Organism: Thermoactinomyces daqus. Proteins placed by automatic annotation (unreviewed entries).

Member: phenylacetate--CoA ligase (EC 6.2.1.30). Genes: H1164_10075 (A0A7W1XAR8)
  2-phenylacetate + ATP + CoA = phenylacetyl-CoA + AMP + diphosphate [RHEA:20956]

Pathway: phenylacetate degradation (aromatic compound metabolism) in Thermoactinomyces daqus.
